Organism: Beta vulgaris subsp. vulgaris
Source: MapMan bin assignment (MapMan store resource 534)

7-keto-8-aminopelargonic acid (KAPA) synthase (2):
bv2_030800_gdws, bv7_165000_nooe

Bifunctional diaminopelargonic acid (DAPA) aminotransferase and dethiobiotin synthetase (1):
bv8_198720_xjoi

Synthase (1):
bv3_054800_gwqp

Ligase (1):
bv1_000280_pzof

MapMan bin: Coenzyme metabolism > biotin biosynthesis
Identifier: 7.6
Parent bin: Coenzyme metabolism
Child terms with annotated genes: Coenzyme metabolism > biotin biosynthesis > 7-keto-8-aminopelargonic acid (KAPA) synthase (2); Coenzyme metabolism > biotin biosynthesis > bifunctional diaminopelargonic acid (DAPA) aminotransferase and dethiobiotin synthetase (1); Coenzyme metabolism > biotin biosynthesis > biotin synthase (1); Coenzyme metabolism > biotin biosynthesis > biotin:protein ligase (1)
